Glyoxylate cycle in Vreelandella rituensis

Class: Carbohydrate metabolism. Proteins placed by automatic annotation (unreviewed entries).

Sub-pathway: (S)-malate from isocitrate
Step 2 of 2: malate synthase (EC 2.3.3.9). Genes: glcB (DU506_02330, A0A368UCU2)
  glyoxylate + acetyl-CoA + H2O = (S)-malate + CoA + H(+) [RHEA:18181]
